Glycolate biosynthesis in Sedimenticola selenatireducens

Class: Organic acid metabolism. Proteins placed by automatic annotation (unreviewed entries).

Sub-pathway: glycolate from 2-phosphoglycolate
Step 1 of 1: phosphoglycolate phosphatase (EC 3.1.3.18). Genes: FHP88_04525 (A0A557SI68)
  2-phosphoglycolate + H2O = glycolate + phosphate [RHEA:14369]
